Inositol phosphate metabolism - Guillardia theta
KEGG pathway gtt00562
Organism: Guillardia theta (Eukaryotes > Protists > other Eukaryota > Cryptomonads)
Derived from the reference map by orthology, which does not show that the pathway is active here.
Class: Metabolism > Carbohydrate metabolism

[Inositol phosphate metabolism, Ins(1,3,4)P3 => phytate (module M00132, complete in this genome)]
Step 1: 1D-myo-Inositol 1,3,4-trisphosphate => 1D-myo-Inositol 1,3,4,6-tetrakisphosphate. ATP + 1D-myo-Inositol 1,3,4-trisphosphate <=> ADP + 1D-myo-Inositol 1,3,4,6-tetrakisphosphate (R03429, EC 2.7.1.159). Catalysed by inositol-1,3,4-trisphosphate 5/6-kinase / inositol-tetrakisphosphate 1-kinase: GUITHDRAFT_111570.
Step 2: 1D-myo-Inositol 1,3,4,6-tetrakisphosphate => 1D-myo-Inositol 1,3,4,5,6-pentakisphosphate. ATP + 1D-myo-Inositol 1,3,4,6-tetrakisphosphate <=> ADP + 1D-myo-Inositol 1,3,4,5,6-pentakisphosphate (R03478, EC 2.7.1.140). Catalysed by inositol-polyphosphate multikinase: GUITHDRAFT_166761.
Step 3: 1D-myo-Inositol 1,3,4,5,6-pentakisphosphate => Phytic acid. Phytic acid + ADP <=> 1D-myo-Inositol 1,3,4,5,6-pentakisphosphate + ATP (R05202, EC 2.7.1.158). Catalysed by inositol-pentakisphosphate 2-kinase: GUITHDRAFT_108933.

[Inositol phosphate metabolism, PI=> PIP2 => Ins(1,4,5)P3 => Ins(1,3,4,5)P4 (module M00130, partly present)]
Step 1: 1-Phosphatidyl-D-myo-inositol => 1-Phosphatidyl-1D-myo-inositol 4-phosphate. ATP + 1-Phosphatidyl-D-myo-inositol <=> ADP + 1-Phosphatidyl-1D-myo-inositol 4-phosphate (R03361, EC 2.7.1.67). Catalysed by phosphatidylinositol 4-kinase B: GUITHDRAFT_72873, GUITHDRAFT_88044, GUITHDRAFT_90465, GUITHDRAFT_94480.
Step 2: 1-Phosphatidyl-1D-myo-inositol 4-phosphate => 1-Phosphatidyl-D-myo-inositol 4,5-bisphosphate. ATP + 1-Phosphatidyl-1D-myo-inositol 4-phosphate <=> ADP + 1-Phosphatidyl-D-myo-inositol 4,5-bisphosphate (R03469, EC 2.7.1.68). Catalysed by 1-phosphatidylinositol-4-phosphate 5-kinase: GUITHDRAFT_133919, GUITHDRAFT_162587, GUITHDRAFT_90050.
Step 3: 1-Phosphatidyl-D-myo-inositol 4,5-bisphosphate => D-myo-Inositol 1,4,5-trisphosphate. Reaction R03435. No gene is listed for this step.
Step 4: D-myo-Inositol 1,4,5-trisphosphate => 1D-myo-Inositol 1,3,4,5-tetrakisphosphate. ATP + D-myo-Inositol 1,4,5-trisphosphate <=> ADP + 1D-myo-Inositol 1,3,4,5-tetrakisphosphate (R03433, EC 2.7.1.127). Catalysed by 1D-myo-inositol-triphosphate 3-kinase: GUITHDRAFT_142854.

[Inositol phosphate metabolism, Ins(1,3,4,5)P4 => Ins(1,3,4)P3 => myo-inositol (module M00131, partly present)]
Step 1: 1D-myo-Inositol 1,3,4,5-tetrakisphosphate => 1D-myo-Inositol 1,3,4-trisphosphate. 1D-myo-Inositol 1,3,4,5-tetrakisphosphate + H2O <=> 1D-myo-Inositol 1,3,4-trisphosphate + Orthophosphate (R03430, EC 3.1.3.56). Catalysed by inositol polyphosphate 5-phosphatase INPP5A: GUITHDRAFT_132445.
Step 2: 1D-myo-Inositol 1,3,4-trisphosphate => D-myo-Inositol 3,4-bisphosphate. Reaction R03427. No gene is listed for this step.
Step 3: D-myo-Inositol 3,4-bisphosphate => 1D-myo-Inositol 3-phosphate. Reaction R04372. No gene is listed for this step.
Step 4: 1D-myo-Inositol 3-phosphate => myo-Inositol. 1D-myo-Inositol 3-phosphate + H2O <=> myo-Inositol + Orthophosphate (R01187, EC 3.1.3.25). Catalysed by myo-inositol-1(or 4)-monophosphatase: GUITHDRAFT_65165; inositol-phosphate phosphatase / L-galactose 1-phosphate phosphatase: GUITHDRAFT_118366.

[Further reactions]
Inositol 1-phosphate => myo-Inositol. Inositol 1-phosphate + H2O <=> myo-Inositol + Orthophosphate (R01185, EC 3.1.3.25). Catalysed by myo-inositol-1(or 4)-monophosphatase: GUITHDRAFT_65165; inositol-phosphate phosphatase / L-galactose 1-phosphate phosphatase: GUITHDRAFT_118366.
3-Oxopropanoate => Acetyl-CoA. 3-Oxopropanoate + CoA + NAD+ <=> Acetyl-CoA + CO2 + NADH + H+ (R00705, EC 1.2.1.18, 1.2.1.27). Catalysed by malonate-semialdehyde dehydrogenase (acetylating) / methylmalonate-semialdehyde dehydrogenase: GUITHDRAFT_158284, GUITHDRAFT_84674.
3-Oxopropanoate => Acetyl-CoA. 3-Oxopropanoate + CoA + NADP+ <=> Acetyl-CoA + CO2 + NADPH + H+ (R00706, EC 1.2.1.18). Catalysed by malonate-semialdehyde dehydrogenase (acetylating) / methylmalonate-semialdehyde dehydrogenase: GUITHDRAFT_158284, GUITHDRAFT_84674.
Glycerone phosphate => D-Glyceraldehyde 3-phosphate. D-Glyceraldehyde 3-phosphate <=> Glycerone phosphate (R01015, EC 5.3.1.1). Catalysed by triosephosphate isomerase (TIM): GUITHDRAFT_151608.
1-Phosphatidyl-D-myo-inositol => 1-Phosphatidyl-1D-myo-inositol 3-phosphate. ATP + 1-Phosphatidyl-D-myo-inositol <=> ADP + 1-Phosphatidyl-1D-myo-inositol 3-phosphate (R03362, EC 2.7.1.137). Catalysed by phosphatidylinositol 3-kinase: VPS34B (GUITHDRAFT_116559), GUITHDRAFT_78237.
1-Phosphatidyl-1D-myo-inositol 3-phosphate => 1-Phosphatidyl-D-myo-inositol. 1-Phosphatidyl-1D-myo-inositol 3-phosphate + H2O <=> 1-Phosphatidyl-D-myo-inositol + Orthophosphate (R03363, EC 3.1.3.64, 3.1.3.67). Catalysed by myotubularin: GUITHDRAFT_103752, GUITHDRAFT_89063; phosphatidylinositol-3,4,5-trisphosphate 3-phosphatase and dual-specificity protein phosphatase PTEN: GUITHDRAFT_136489, GUITHDRAFT_146552, GUITHDRAFT_158972.
Phosphatidylinositol-3,4,5-trisphosphate => 1-Phosphatidyl-D-myo-inositol 4,5-bisphosphate. Phosphatidylinositol-3,4,5-trisphosphate + H2O <=> 1-Phosphatidyl-D-myo-inositol 4,5-bisphosphate + Orthophosphate (R04513, EC 3.1.3.67). Catalysed by phosphatidylinositol-3,4,5-trisphosphate 3-phosphatase and dual-specificity protein phosphatase PTEN: GUITHDRAFT_136489, GUITHDRAFT_146552, GUITHDRAFT_158972.
1-Phosphatidyl-D-myo-inositol 4,5-bisphosphate => 1-Phosphatidyl-1D-myo-inositol 4-phosphate. 1-Phosphatidyl-D-myo-inositol 4,5-bisphosphate + H2O <=> 1-Phosphatidyl-1D-myo-inositol 4-phosphate + Orthophosphate (R04404, EC 3.1.3.36). Catalysed by inositol polyphosphate 5-phosphatase INPP5B/F: GUITHDRAFT_149256, GUITHDRAFT_85673; inositol polyphosphate 5-phosphatase INPP5E: GUITHDRAFT_152676; synaptojanin: GUITHDRAFT_135723.
1-Phosphatidyl-1D-myo-inositol 3,5-bisphosphate => 1-Phosphatidyl-1D-myo-inositol 5-phosphate. 1-Phosphatidyl-1D-myo-inositol 3,5-bisphosphate + H2O <=> 1-Phosphatidyl-1D-myo-inositol 5-phosphate + Orthophosphate (R10928, EC 3.1.3.95). Catalysed by myotubularin: GUITHDRAFT_103752, GUITHDRAFT_89063; myotubularin-related protein 1/2: GUITHDRAFT_75440.
Phosphatidylinositol-3,4,5-trisphosphate => 1-Phosphatidyl-1D-myo-inositol 3,4-bisphosphate. Phosphatidylinositol-3,4,5-trisphosphate + H2O <=> 1-Phosphatidyl-1D-myo-inositol 3,4-bisphosphate + Orthophosphate (R09827, EC 3.1.3.36). Catalysed by inositol polyphosphate 5-phosphatase INPP5B/F: GUITHDRAFT_149256, GUITHDRAFT_85673; inositol polyphosphate 5-phosphatase INPP5E: GUITHDRAFT_152676; synaptojanin: GUITHDRAFT_135723.
1-Phosphatidyl-1D-myo-inositol 3,5-bisphosphate => 1-Phosphatidyl-1D-myo-inositol 3-phosphate. 1-Phosphatidyl-1D-myo-inositol 3,5-bisphosphate + H2O <=> 1-Phosphatidyl-1D-myo-inositol 3-phosphate + Orthophosphate (R12124, EC 3.1.3.-). Catalysed by phosphatidylinositol 3,5-bisphosphate 5-phosphatase: GUITHDRAFT_112093.
1-Phosphatidyl-1D-myo-inositol 4-phosphate => 1-Phosphatidyl-D-myo-inositol. 1-Phosphatidyl-1D-myo-inositol 4-phosphate + H2O <=> 1-Phosphatidyl-D-myo-inositol + Orthophosphate (R11680, EC 3.1.3.-). Catalysed by phosphatidylinositol 4-phosphatase: GUITHDRAFT_104568, GUITHDRAFT_162025, GUITHDRAFT_40380.
D-myo-Inositol 1,4,5-trisphosphate => 1D-myo-Inositol 1,4-bisphosphate. D-myo-Inositol 1,4,5-trisphosphate + H2O <=> 1D-myo-Inositol 1,4-bisphosphate + Orthophosphate (R03394, EC 3.1.3.56). Catalysed by inositol polyphosphate 5-phosphatase INPP5A: GUITHDRAFT_132445.
myo-Inositol 4-phosphate => myo-Inositol. myo-Inositol 4-phosphate + H2O <=> myo-Inositol + Orthophosphate (R01186, EC 3.1.3.25). Catalysed by myo-inositol-1(or 4)-monophosphatase: GUITHDRAFT_65165; inositol-phosphate phosphatase / L-galactose 1-phosphate phosphatase: GUITHDRAFT_118366.
D-myo-Inositol 1,4,5-trisphosphate => 1D-myo-Inositol 1,4,5,6-tetrakisphosphate. ATP + D-myo-Inositol 1,4,5-trisphosphate <=> ADP + 1D-myo-Inositol 1,4,5,6-tetrakisphosphate (R05800, EC 2.7.1.151). Catalysed by inositol-polyphosphate multikinase: GUITHDRAFT_166761.
1D-myo-Inositol 1,4,5,6-tetrakisphosphate => 1D-myo-Inositol 1,3,4,5,6-pentakisphosphate. ATP + 1D-myo-Inositol 1,4,5,6-tetrakisphosphate <=> ADP + 1D-myo-Inositol 1,3,4,5,6-pentakisphosphate (R05801, EC 2.7.1.151). Catalysed by inositol-polyphosphate multikinase: GUITHDRAFT_166761.
1D-myo-Inositol 1,3,4,5-tetrakisphosphate => D-myo-Inositol 1,4,5-trisphosphate. 1D-myo-Inositol 1,3,4,5-tetrakisphosphate + H2O <=> D-myo-Inositol 1,4,5-trisphosphate + Orthophosphate (R03434, EC 3.1.3.62). Catalysed by multiple inositol-polyphosphate phosphatase / 2,3-bisphosphoglycerate 3-phosphatase: GUITHDRAFT_108721.
1D-myo-Inositol 1,3,4-trisphosphate => 1D-myo-Inositol 1,3,4,5-tetrakisphosphate. ATP + 1D-myo-Inositol 1,3,4-trisphosphate <=> ADP + 1D-myo-Inositol 1,3,4,5-tetrakisphosphate (R03428, EC 2.7.1.159). Catalysed by inositol-1,3,4-trisphosphate 5/6-kinase / inositol-tetrakisphosphate 1-kinase: GUITHDRAFT_111570.
Phytic acid => 1-Diphosinositol pentakisphosphate. ATP + Phytic acid <=> ADP + 1-Diphosinositol pentakisphosphate (R05799, EC 2.7.4.24). Catalysed by inositol-hexakisphosphate/diphosphoinositol-pentakisphosphate 1-kinase: GUITHDRAFT_161489.
1-Diphosinositol pentakisphosphate => 1D-myo-Inositol 1,5-bis(diphosphate) 2,3,4,6-tetrakisphosphate. ATP + 1-Diphosinositol pentakisphosphate <=> ADP + 1D-myo-Inositol 1,5-bis(diphosphate) 2,3,4,6-tetrakisphosphate (R10548, EC 2.7.4.21). Catalysed by inositol-hexakisphosphate 5-kinase: GUITHDRAFT_99318.
Phytic acid => 5-PP-InsP5. ATP + Phytic acid <=> ADP + 5-PP-InsP5 (R09087, EC 2.7.4.21). Catalysed by inositol-hexakisphosphate 5-kinase: GUITHDRAFT_99318.
5-PP-InsP5 => 1D-myo-Inositol 1,5-bis(diphosphate) 2,3,4,6-tetrakisphosphate. ATP + 5-PP-InsP5 <=> ADP + 1D-myo-Inositol 1,5-bis(diphosphate) 2,3,4,6-tetrakisphosphate (R08964, EC 2.7.4.24). Catalysed by inositol-hexakisphosphate/diphosphoinositol-pentakisphosphate 1-kinase: GUITHDRAFT_161489.
D-myo-Inositol 1,3-bisphosphate => Inositol 1-phosphate. D-myo-Inositol 1,3-bisphosphate + H2O <=> Inositol 1-phosphate + Orthophosphate (R03330, EC 3.1.3.64). Catalysed by myotubularin: GUITHDRAFT_103752, GUITHDRAFT_89063.
1D-myo-Inositol 3,4,5,6-tetrakisphosphate <=> 1D-myo-Inositol 1,3,4,5,6-pentakisphosphate. ATP + 1D-myo-Inositol 3,4,5,6-tetrakisphosphate <=> ADP + 1D-myo-Inositol 1,3,4,5,6-pentakisphosphate (R03479, EC 2.7.1.134). Catalysed by inositol-1,3,4-trisphosphate 5/6-kinase / inositol-tetrakisphosphate 1-kinase: GUITHDRAFT_111570.
D-Glucose 6-phosphate <=> 1D-myo-Inositol 3-phosphate (R07324, EC 5.5.1.4). Catalysed by myo-inositol-1-phosphate synthase: GUITHDRAFT_91609.

[Modules complete in this genome]
Inositol phosphate metabolism, Ins(1,3,4)P3 => phytate (M00132)
